MapMan bin: Vesicle trafficking > ER export trafficking > vesicle tethering
Species: Trifolium pratense
Database: MapMan bin assignment (PLAZA 5.0)
Identifier: 22.1.3
Parent bin: Vesicle trafficking > ER export trafficking
Child terms with annotated genes: Vesicle trafficking > ER export trafficking > vesicle tethering > TRAPP-I tethering complex (8)

Vesicle trafficking > ER export trafficking > vesicle tethering > TRAPP-I tethering complex (8):
TPR.G18674, TPR.G22016, TPR.G24299, TPR.G25893, TPR.G29813, TPR.G4673, TPR.G6943, TPR.G7873
